A KEGG organism pathway
Organism: Breviolum minutum Mf 1.05b.01 (Symbiodinium minutum Mf 1.05b.01) (Eukaryotes > Eukaryota > Sar > Alveolata)
Projected from a reference pathway through KEGG orthologs, so not all of it need apply to this organism.

## Reaction sequence 1
(1) Glycine + Lipoylprotein <=> [Protein]-S8-aminomethyldihydrolipoyllysine + CO2 (R03425, EC 1.4.4.2). Catalysed by glycine cleavage system P protein (glycine dehydrogenase): symbB.v1.2.006108.t1 (v1.2.006108.t1), symbB.v1.2.006108.t2 (v1.2.006108.t2), symbB.v1.2.006108.t3 (v1.2.006108.t3), symbB.v1.2.006108.t4 (v1.2.006108.t4).
(2) [Protein]-S8-aminomethyldihydrolipoyllysine + Tetrahydrofolate <=> Dihydrolipoylprotein + 5,10-Methylenetetrahydrofolate + Ammonia (R04125, EC 2.1.2.10). Catalysed by glycine cleavage system T protein (aminomethyltransferase): symbB.v1.2.008513.t1 (v1.2.008513.t1).
(3) Dihydrolipoylprotein => Lipoylprotein. Dihydrolipoylprotein + NAD+ <=> Lipoylprotein + NADH + H+ (R03815, EC 1.8.1.4). Catalysed by dihydrolipoyl dehydrogenase: symbB.v1.2.021712.t1 (v1.2.021712.t1), symbB.v1.2.021712.t2 (v1.2.021712.t2).
(4) From the substrate of step 2: Glycine + Tetrahydrofolate => Ammonia + 5,10-Methylenetetrahydrofolate. Glycine + Tetrahydrofolate + NAD+ <=> 5,10-Methylenetetrahydrofolate + Ammonia + CO2 + NADH + H+ (R01221, EC 1.4.1.27). Catalysed by glycine cleavage system P protein (glycine dehydrogenase): symbB.v1.2.006108.t1, symbB.v1.2.006108.t2, symbB.v1.2.006108.t3, symbB.v1.2.006108.t4; dihydrolipoyl dehydrogenase: symbB.v1.2.021712.t1, symbB.v1.2.021712.t2; glycine cleavage system T protein (aminomethyltransferase): symbB.v1.2.008513.t1.

## Reaction sequence 2 (genes listed for only part of it)
(1) L-Aspartate => 4-Phospho-L-aspartate. ATP + L-Aspartate <=> ADP + 4-Phospho-L-aspartate (R00480, EC 2.7.2.4). Catalysed by aspartate kinase: symbB.v1.2.017803.t1 (v1.2.017803.t1); bifunctional aspartokinase / homoserine dehydrogenase 1: symbB.v1.2.024647.t1 (v1.2.024647.t1), symbB.v1.2.003412.t1 (v1.2.003412.t1), symbB.v1.2.003791.t1 (v1.2.003791.t1).
(2) 4-Phospho-L-aspartate => L-Aspartate 4-semialdehyde. L-Aspartate 4-semialdehyde + Orthophosphate + NADP+ <=> 4-Phospho-L-aspartate + NADPH + H+ (R02291, EC 1.2.1.11). Catalysed by aspartate-semialdehyde dehydrogenase: symbB.v1.2.028775.t1 (v1.2.028775.t1).
(3) L-Aspartate 4-semialdehyde <=> L-Homoserine. L-Homoserine + NAD+ <=> L-Aspartate 4-semialdehyde + NADH + H+ (R01773, EC 1.1.1.3). Catalysed by bifunctional aspartokinase / homoserine dehydrogenase 1: symbB.v1.2.024647.t1, symbB.v1.2.003412.t1, symbB.v1.2.003791.t1. Alternatively: L-Homoserine + NADP+ <=> L-Aspartate 4-semialdehyde + NADPH + H+ (R01775, EC 1.1.1.3). Catalysed by bifunctional aspartokinase / homoserine dehydrogenase 1: symbB.v1.2.024647.t1, symbB.v1.2.003412.t1, symbB.v1.2.003791.t1.
(4) L-Homoserine => O-Phospho-L-homoserine. Reaction R01771. No gene is listed for this step.
(5) O-Phospho-L-homoserine => L-Threonine. O-Phospho-L-homoserine + H2O <=> L-Threonine + Orthophosphate (R01466, EC 4.2.3.1). Catalysed by threonine synthase: symbB.v1.2.001537.t1 (v1.2.001537.t1).

## Reaction sequence 3 (genes listed for only part of it)
(1) 3-Phospho-D-glycerate <=> 3-Phosphonooxypyruvate. Reaction R01513. No gene is listed for this step.
(2) 3-Phosphonooxypyruvate <=> O-Phospho-L-serine. O-Phospho-L-serine + 2-Oxoglutarate <=> 3-Phosphonooxypyruvate + L-Glutamate (R04173, EC 2.6.1.52). Catalysed by phosphoserine aminotransferase: symbB.v1.2.038974.t1 (v1.2.038974.t1), symbB.v1.2.020750.t1 (v1.2.020750.t1).
(3) O-Phospho-L-serine => L-Serine. O-Phospho-L-serine + H2O <=> L-Serine + Orthophosphate (R00582, EC 3.1.3.3). Catalysed by phosphoserine phosphatase: symbB.v1.2.040660.t1 (v1.2.040660.t1), symbB.v1.2.015670.t1 (v1.2.015670.t1).

## Reaction sequence 4 (genes listed for only part of it)
(1) Betaine => N,N-Dimethylglycine. Reaction R02821. No gene is listed for this step.
(2) N,N-Dimethylglycine => Sarcosine. N,N-Dimethylglycine + Tetrahydrofolate + Electron-transferring flavoprotein <=> Sarcosine + 5,10-Methylenetetrahydrofolate + Reduced electron-transferring flavoprotein (R01565, EC 1.5.8.4). Catalysed by dimethylglycine dehydrogenase: symbB.v1.2.028204.t1 (v1.2.028204.t1), symbB.v1.2.028204.t2 (v1.2.028204.t2), symbB.v1.2.028204.t3 (v1.2.028204.t3).
(3) Sarcosine => Glycine. Sarcosine + Tetrahydrofolate + Electron-transferring flavoprotein <=> Glycine + 5,10-Methylenetetrahydrofolate + Reduced electron-transferring flavoprotein (R00611, EC 1.5.8.3). Catalysed by sarcosine dehydrogenase: symbB.v1.2.021035.t1 (v1.2.021035.t1).

## Further reactions
* Glycine <=> L-Serine. 5,10-Methylenetetrahydrofolate + Glycine + H2O <=> Tetrahydrofolate + L-Serine (R00945, EC 2.1.2.1). Catalysed by glycine hydroxymethyltransferase: symbB.v1.2.036311.t1 (v1.2.036311.t1), symbB.v1.2.022141.t1 (v1.2.022141.t1), symbB.v1.2.021524.t1 (v1.2.021524.t1), symbB.v1.2.005735.t1 (v1.2.005735.t1), symbB.v1.2.008077.t1 (v1.2.008077.t1), symbB.v1.2.018420.t1 (v1.2.018420.t1).
* L-Serine + L-Homocysteine => L-Cystathionine. L-Serine + L-Homocysteine <=> L-Cystathionine + H2O (R01290, EC 4.2.1.22). Catalysed by cystathionine beta-synthase: symbB.v1.2.004841.t1 (v1.2.004841.t1).
* Choline => Betaine aldehyde. Choline + Acceptor <=> Betaine aldehyde + Reduced acceptor (R01025, EC 1.1.99.1). Catalysed by choline dehydrogenase: symbB.v1.2.024813.t1 (v1.2.024813.t1).
* L-Threonine <=> Glycine. L-Threonine <=> Glycine + Acetaldehyde (R00751, EC 4.1.2.48). Catalysed by threonine aldolase: symbB.v1.2.008854.t1 (v1.2.008854.t1).
* Glycine <=> L-2-Amino-3-oxobutanoic acid. Acetyl-CoA + Glycine <=> CoA + L-2-Amino-3-oxobutanoic acid (R00371, EC 2.3.1.29). Catalysed by glycine C-acetyltransferase: symbB.v1.2.030692.t2 (v1.2.030692.t2), symbB.v1.2.030692.t3 (v1.2.030692.t3).
* Aminoacetone => Methylglyoxal. Aminoacetone + H2O + Oxygen <=> Methylglyoxal + Ammonia + Hydrogen peroxide (R02529, EC 1.4.3.21, 1.4.3.4). Catalysed by monoamine oxidase: symbB.v1.2.033123.t1 (v1.2.033123.t1), symbB.v1.2.029069.t1 (v1.2.029069.t1); primary-amine oxidase: symbB.v1.2.024444.t1 (v1.2.024444.t1), symbB.v1.2.036815.t1 (v1.2.036815.t1), symbB.v1.2.036815.t2 (v1.2.036815.t2), symbB.v1.2.036815.t3 (v1.2.036815.t3), symbB.v1.2.036815.t4 (v1.2.036815.t4).
* Glycine <=> L-Allothreonine. L-Allothreonine <=> Glycine + Acetaldehyde (R06171, EC 4.1.2.48). Catalysed by threonine aldolase: symbB.v1.2.008854.t1.
* L-Serine <=> D-Serine (R00589, EC 5.1.1.18). Catalysed by serine racemase: symbB.v1.2.003586.t1 (v1.2.003586.t1).
* L-Serine => L-Cysteine. L-Serine + Hydrogen sulfide <=> L-Cysteine + H2O (R00891, EC 4.2.1.22). Catalysed by cystathionine beta-synthase: symbB.v1.2.004841.t1.
* L-Serine => L-Tryptophan. L-Serine + Indoleglycerol phosphate <=> L-Tryptophan + D-Glyceraldehyde 3-phosphate + H2O (R02722, EC 4.2.1.20). Catalysed by tryptophan synthase: symbB.v1.2.000731.t1 (v1.2.000731.t1).
* D-Glycerate => 3-Phospho-D-glycerate. ATP + D-Glycerate <=> ADP + 3-Phospho-D-glycerate (R01514, EC 2.7.1.31). Catalysed by D-glycerate 3-kinase: symbB.v1.2.014985.t1 (v1.2.014985.t1).
* 2-Phospho-D-glycerate <=> 3-Phospho-D-glycerate (R01518, EC 5.4.2.11). Catalysed by 2,3-bisphosphoglycerate-dependent phosphoglycerate mutase: symbB.v1.2.041616.t1 (v1.2.041616.t1), symbB.v1.2.007680.t1 (v1.2.007680.t1), symbB.v1.2.000209.t1 (v1.2.000209.t1), symbB.v1.2.019595.t1 (v1.2.019595.t1), symbB.v1.2.019595.t4 (v1.2.019595.t4); 2,3-bisphosphoglycerate-dependent phosphoglycerate mutase: symbB.v1.2.032699.t1 (v1.2.032699.t1).

Name of this pathway: Glycine, serine and threonine metabolism - Breviolum minutum Mf 1.05b.01 (Symbiodinium minutum Mf 1.05b.01)
KEGG pathway smin00260
Class: Metabolism > Amino acid metabolism

## Modules complete in this genome
* Glycine cleavage system (M00621)
